Organism: Lactuca sativa
Source: MapMan bin assignment (PLAZA 5.0)

Genes assigned to this bin (2):
- Lsat_1_v5_gn_1_8300
- Lsat_1_v5_gn_6_112781

MapMan bin: Protein modification > phosphorylation > protein kinase (TTK)
Identifier: 18.4.16
Parent bin: Protein modification > phosphorylation
